Organism: Anopheles epiroticus. Proteins placed by automatic annotation (unreviewed entries).

Member: leukotriene-A4 hydrolase (EC 3.3.2.6). Genes: AEPI010223 (A0A182PTD7)
  leukotriene A4 + H2O = leukotriene B4 [RHEA:22324]

Pathway: leukotriene B4 biosynthesis (lipid metabolism) in Anopheles epiroticus.
